Various types of N-glycan biosynthesis - Myotis brandtii (Brandt's bat)
KEGG pathway myb00513
Organism: Myotis brandtii (Brandt's bat) (Eukaryotes > Animals > Mammals > Chiroptera)
Genes are placed on KEGG's reference pathway by orthology. The organism may not use every step.
Class: Metabolism > Glycan biosynthesis and metabolism

Reactions
- (Glc)3 (GlcNAc)2 (Man)9 (PP-Dol)1 + Protein asparagine => Dolichyl diphosphate + (Glc)3 (GlcNAc)2 (Man)9 (Asn)1. Protein asparagine + G00008 <=> Dolichyl diphosphate + G00009 (R05976, EC 2.4.99.18). Catalysed by dolichyl-diphosphooligosaccharide---protein glycosyltransferase: STT3A (102256403), STT3B (102262523); dolichyl-diphosphooligosaccharide---protein glycosyltransferase subunit 1 (ribophorin I): RPN1 (102262177); dolichyl-diphosphooligosaccharide---protein glycosyltransferase subunit 2 (ribophorin II): RPN2 (102249733); dolichyl-diphosphooligosaccharide---protein glycosyltransferase subunit DAD1/OST2: DAD1 (102263691); dolichyl-diphosphooligosaccharide---protein glycosyltransferase subunit DDOST/WBP1: DDOST (102239044); dolichyl-diphosphooligosaccharide---protein glycosyltransferase subunit MAGT1/TUSC3: MAGT1 (102248366), TUSC3 (102258689); oligosaccharyltransferase complex subunit OSTC: OSTC (102254419); transmembrane protein 258: TMEM258 (102258627); dolichyl-diphosphooligosaccharide--protein glycosyltransferase subunit KCP2: KRTCAP2 (102250326).
- (GlcNAc)2 (Man)9 (Asn)1 => (GlcNAc)2 (Man)8 (Asn)1. H2O + G00011 <=> D-Mannose + G10694 (R06722, EC 3.2.1.209). Catalysed by endoplasmic reticulum Man9GlcNAc2 1,2-alpha-mannosidase: MAN1B1 (102240083).
- (GlcNAc)2 (Man)8 (Asn)1 => (GlcNAc)2 (Man)5 (Asn)1. G10694 + 3 H2O <=> G00012 + 3 D-Mannose (R12479, EC 3.2.1.113). Catalysed by mannosyl-oligosaccharide alpha-1,2-mannosidase: MAN1A2 (102238828), MAN1A1 (102246069), MAN1C1 (102247391).
- (GlcNAc)2 (Man)5 (Asn)1 => (GlcNAc)3 (Man)5 (Asn)1. UDP-N-acetyl-D-glucosamine + G00012 <=> UDP + G00013 (R05983, EC 2.4.1.101). Catalysed by alpha-1,3-mannosyl-glycoprotein beta-1,2-N-acetylglucosaminyltransferase: MGAT1 (102262787).
- (GlcNAc)3 (Man)5 (Asn)1 => (GlcNAc)3 (Man)3 (Asn)1. G00013 + 2 H2O <=> G00014 + 2 alpha-D-Mannose (R05984, EC 3.2.1.114). Catalysed by alpha-mannosidase II: MAN2A2 (102239755), MAN2A1 (102241544).
- (GlcNAc)3 (Man)3 (Asn)1 => (GlcNAc)4 (Man)3 (Asn)1. UDP-N-acetyl-D-glucosamine + G00014 <=> UDP + G00015 (R05985, EC 2.4.1.143). Catalysed by alpha-1,6-mannosyl-glycoprotein beta-1,2-N-acetylglucosaminyltransferase: MGAT2 (102251136).
- (GlcNAc)4 (Man)3 (Asn)1 => Core fucose. GDP-L-fucose + G00015 <=> GDP + Core fucose (R05988, EC 2.4.1.68). Catalysed by glycoprotein 6-alpha-L-fucosyltransferase: FUT8 (102254224).
- Core fucose => (Gal)2 (GlcNAc)4 (LFuc)1 (Man)3 (Asn)1. 2 UDP-D-galactose + Core fucose <=> 2 UDP + G00017 (R05989, EC 2.4.1.38). Catalysed by beta-1,4-galactosyltransferase 1: B4GALT1 (102240062); beta-1,4-galactosyltransferase 2: B4GALT2 (102248727); beta-1,4-galactosyltransferase 3: B4GALT3 (102245477).
- (GlcNAc)3 (Man)3 (Asn)1 => (GlcNAc)3 (LFuc)1 (Man)3 (Asn)1. GDP-L-fucose + G00014 <=> GDP + G10770 (R09319, EC 2.4.1.68). Catalysed by glycoprotein 6-alpha-L-fucosyltransferase: FUT8.
- (Gal)1 (GlcNAc)3 (LFuc)1 (Man)3 (Asn)1 => (Gal)1 (GlcNAc)2 (LFuc)1 (Man)3 (Asn)1. G13057 + H2O <=> N-Acetyl-D-glucosamine + G13058 (R09323, EC 3.2.1.52). Catalysed by hexosaminidase: HEXD (102252760).
- UDP-N-acetyl-D-glucosamine + N-Acetyl-D-glucosaminyldiphosphodolichol <=> UDP + N,N'-Chitobiosyldiphosphodolichol (R05970, EC 2.4.1.141). Catalysed by beta-1,4-N-acetylglucosaminyltransferase: ALG13 (102258525); beta-1,4-N-acetylglucosaminyltransferase: ALG14 (102254266).
- GDP-D-mannose + N,N'-Chitobiosyldiphosphodolichol <=> GDP + G00003 (R05972, EC 2.4.1.142). Catalysed by beta-1,4-mannosyltransferase: ALG1 (102247170).
- GDP-D-mannose + G00003 <=> GDP + G00004 (R05973, EC 2.4.1.132). Catalysed by alpha-1,3/alpha-1,6-mannosyltransferase: ALG2 (102241662).
- UDP-N-acetyl-D-glucosamine + G00015 <=> UDP + G00020 (R05987, EC 2.4.1.145). Catalysed by alpha-1,3-mannosylglycoprotein beta-1,4-N-acetylglucosaminyltransferase A/B: MGAT4D (102244266), MGAT4A (102248905), MGAT4B (102258316).
- G00005 + GDP-D-mannose <=> G10526 + GDP (R06127, EC 2.4.1.131). Catalysed by alpha-1,2-mannosyltransferase: ALG11 (102255926).
- G10526 + GDP-D-mannose <=> G00006 + GDP (R06128, EC 2.4.1.131). Catalysed by alpha-1,2-mannosyltransferase: ALG11.
- GDP-D-mannose + G00004 <=> GDP + G00005 (R06238, EC 2.4.1.257). Catalysed by alpha-1,3/alpha-1,6-mannosyltransferase: ALG2.
- Dolichyl phosphate D-mannose + G00006 <=> Dolichyl phosphate + G10595 (R06258, EC 2.4.1.258). Catalysed by alpha-1,3-mannosyltransferase: ALG3 (102241054).
- Dolichyl phosphate D-mannose + G10596 <=> Dolichyl phosphate + G10597 (R06260, EC 2.4.1.260). Catalysed by alpha-1,6-mannosyltransferase: ALG12 (102251651).
- Dolichyl phosphate D-mannose + G10597 <=> Dolichyl phosphate + G00007 (R06261, EC 2.4.1.261). Catalysed by alpha-1,2-mannosyltransferase: ALG9 (102254327).

Interactions and regulation (reference wiring, genes placed by orthology)
- Key: -> activation, -| inhibition, => induced expression, =| repressed expression, --- binding, -+- dissociation, ..> indirect effect, -/- lost interaction, ... state change.
- MAN1B1 is linked to MAN1A2/MAN1A1/MAN1C1 (relation type not given)
- MAN1A2/MAN1A1/MAN1C1 is linked to MGAT1 (relation type not given)
- MGAT1 is linked to MAN2A2/MAN2A1 (relation type not given)
- MAN2A2/MAN2A1 is linked to MGAT2 (relation type not given)

Other genes on the map
- ST3GAL3 (102245915): ST3 beta-galactoside alpha-2,3-sialyltransferase 3 [K00781; EC 2.4.3.6]
- B4GALNT3 (102254875): beta-1,4-N-acetyl-galactosaminyltransferase 3 [K09656; EC 2.4.1.244]
- B4GALNT4 (102246590): beta-1,4-N-acetyl-galactosaminyltransferase 4 [K09657; EC 2.4.1.244]
- CHST8 (102238848): carbohydrate 4-sulfotransferase 8 [K09672; EC 2.8.2.-]
- CHST9 (102258367): carbohydrate 4-sulfotransferase 9 [K09673; EC 2.8.2.-]
- HEXB (102247981): hexosaminidase subunit beta [K12373; EC 3.2.1.52]
- HEXA (102261445): hexosaminidase subunit alpha [K12373; EC 3.2.1.52]
- 102240623: alpha-1,3-mannosyl-glycoprotein 4-beta-N-acetylglucosaminyltransferase C [K13748; EC 2.4.1.201, 2.4.1.145]
- MGAT4C (102253362): MGAT4 family member C [K13748; EC 2.4.1.201, 2.4.1.145]

Modules complete in this genome
- N-glycosylation by oligosaccharyltransferase (M00072)
